Organism: Halobacillus alkaliphilus. Proteins placed by automatic annotation (unreviewed entries).

Sub-pathway: sirohydrochlorin from precorrin-2
Step 1 of 1: precorrin-2 dehydrogenase (EC 1.3.1.76). Genes: SAMN05216353_1166 (A0A1I2MZG9)
  precorrin-2 + NAD(+) = sirohydrochlorin + NADH + 2 H(+) [RHEA:15613]

Pathway: siroheme biosynthesis (porphyrin-containing compound metabolism) in Halobacillus alkaliphilus.
